One subsystem of AGORA2 Paeniclostridium sordellii JGS6956, a genome-scale metabolic model of Paeniclostridium sordellii JGS6956, version 2.01: 4 reactions and 5 genes.
Reactions are grouped by the subsystem they have in other AGORA2 strains.

1. Arginase, EC 3.5.3.1
   L-arginine + Water => Ornithine + Urea  (cytoplasm)
   Genes: Paeniclostridium_sordellii_JGS6956__.RAST.CDS.1525 or Paeniclostridium_sordellii_JGS6956__.RAST.CDS.1524

2. ornithine carbamoyltransferase, EC 2.1.3.3
   Carbamoyl phosphate + Ornithine <=> L-citrulline + proton + hydrogenphosphate  (cytoplasm)
   Genes: Paeniclostridium_sordellii_JGS6956__.RAST.CDS.1829 or Paeniclostridium_sordellii_JGS6956__.RAST.CDS.675

3. L-Glutamate 5-Semialdehyde Dehydratase (Spontaneous)
   L-Glutamate 5-semialdehyde => 1-Pyrroline-5-carboxylate + Water + proton  (cytoplasm)

4. Spermidine Synthase, EC 2.5.1.16
   S-Adenosylmethioninamine + Putrescine => 5-Methylthioadenosine + proton + Spermidine  (cytoplasm)
   Genes: Paeniclostridium_sordellii_JGS6956__.RAST.CDS.1838

Subsystem: Urea cycle